Pathway: Glycerolipid metabolism - Selenomonas dianae
KEGG pathway sdia00561
Organism: Selenomonas dianae (Prokaryotes > Bacteria > other Bacillota > Selenomonas)
Genes are placed on KEGG's reference pathway by orthology. The organism may not use every step.
Class: Metabolism > Lipid metabolism

[Reactions]
- 1-Acyl-sn-glycerol 3-phosphate => Phosphatidate. Phosphatidate + CoA <=> 1-Acyl-sn-glycerol 3-phosphate + Acyl-CoA (R02241, EC 2.3.1.51). Catalysed by 1-acyl-sn-glycerol-3-phosphate acyltransferase: QU667_05715.
- Acyl phosphate + sn-Glycerol 3-phosphate => 1-Acyl-sn-glycerol 3-phosphate. Acyl phosphate + sn-Glycerol 3-phosphate <=> 1-Acyl-sn-glycerol 3-phosphate + Orthophosphate (R12241, EC 2.3.1.275). Catalysed by acyl phosphate:glycerol-3-phosphate acyltransferase: plsY (QU667_05260).
- 1,2-Diacyl-sn-glycerol => 3-D-Glucosyl-1,2-diacylglycerol. UDP-glucose + 1,2-Diacyl-sn-glycerol <=> UDP + 3-D-Glucosyl-1,2-diacylglycerol (R02689, EC 2.4.1.315). Catalysed by processive 1,2-diacylglycerol beta-glucosyltransferase: QU667_03485.
- 3-D-Glucosyl-1,2-diacylglycerol => Diglucosyldiacylglycerol. 3-D-Glucosyl-1,2-diacylglycerol + UDP-glucose <=> Diglucosyldiacylglycerol + UDP (R04377, EC 2.4.1.315). Catalysed by processive 1,2-diacylglycerol beta-glucosyltransferase: QU667_03485.
- Digalactosyl-diacylglycerol => 1,2-Diacyl-3-beta-D-galactosyl-sn-glycerol. Digalactosyl-diacylglycerol + H2O <=> 1,2-Diacyl-3-beta-D-galactosyl-sn-glycerol + D-Galactose (R04470, EC 3.2.1.22). Catalysed by alpha-galactosidase: QU667_08210.
- Glycerone => Glycerone phosphate. Phosphoenolpyruvate + Glycerone <=> Pyruvate + Glycerone phosphate (R01012, EC 2.7.1.121). Catalysed by phosphoenolpyruvate---glycerone phosphotransferase subunit DhaL: dhaL (QU667_02140); phosphoenolpyruvate---glycerone phosphotransferase subunit DhaM: dhaM (QU667_08895).
- D-Glycerate => 2-Phospho-D-glycerate. D-Glycerate + ATP <=> 2-Phospho-D-glycerate + ADP (R08572, EC 2.7.1.165). Catalysed by glycerate 2-kinase: QU667_00475.
- Acyl-[acyl-carrier protein] => Acyl phosphate. Acyl-[acyl-carrier protein] + Orthophosphate <=> Acyl phosphate + Acyl-carrier protein (R12240, EC 2.3.1.274). Catalysed by phosphate acyltransferase: plsX (QU667_04345).
